Pathway: C5-Branched dibasic acid metabolism - Paracoccus albus
KEGG pathway pals00660
Organism: Paracoccus albus (Prokaryotes > Bacteria > Alphaproteobacteria > Paracoccus)
Projected from a reference pathway through KEGG orthologs, so not all of it need apply to this organism.
Class: Metabolism > Carbohydrate metabolism

## Isoleucine biosynthesis, pyruvate => 2-oxobutanoate (module M00535, partly present)
(1) Pyruvate => (R)-2-Methylmalate. Reaction R07399. No gene is listed for this step.
(2) (R)-2-Methylmalate <=> 2-Methylmaleate. (R)-2-Methylmalate <=> 2-Methylmaleate + H2O (R03896, EC 4.2.1.35). Catalysed by 3-isopropylmalate/(R)-2-methylmalate dehydratase large subunit: leuC (PAF20_00600); 3-isopropylmalate/(R)-2-methylmalate dehydratase small subunit: leuD (PAF20_00595).
(3) 2-Methylmaleate <=> D-erythro-3-Methylmalate. 2-Methylmaleate + H2O <=> D-erythro-3-Methylmalate (R03898, EC 4.2.1.35). Catalysed by 3-isopropylmalate/(R)-2-methylmalate dehydratase large subunit: leuC; 3-isopropylmalate/(R)-2-methylmalate dehydratase small subunit: leuD.
(4) D-erythro-3-Methylmalate <=> 2-Oxobutanoate. 2-Oxobutanoate + CO2 + NADH + H+ <=> D-erythro-3-Methylmalate + NAD+ (R00994, EC 1.1.1.85). Catalysed by 3-isopropylmalate dehydrogenase: leuB (PAF20_00580).

## Further reactions
* Pyruvate => (S)-2-Acetolactate. (S)-2-Acetolactate + CO2 <=> 2 Pyruvate (R00226, EC 2.2.1.6). Catalysed by acetolactate synthase I/II/III large subunit: PAF20_02610, PAF20_12275, PAF20_17600; acetolactate synthase I/III small subunit: ilvN (PAF20_12280).
* Itaconate <=> Itaconyl-CoA. ATP + Itaconate + CoA <=> ADP + Orthophosphate + Itaconyl-CoA (R02404, EC 6.2.1.5). Catalysed by succinyl-CoA synthetase alpha subunit: sucD (PAF20_03210); succinyl-CoA synthetase beta subunit: sucC (PAF20_03215).

## Compounds on the reference map, across all species
Pyruvate; Acetyl-CoA; L-Glutamate; 2-Oxoglutarate; Acetate; Glyoxylate; Propanoyl-CoA; 2-Oxobutanoate; cis-Aconitate; Itaconate; Itaconyl-CoA; 4-Methylene-L-glutamate; (R)-Acetoin; (3S)-Citramalyl-CoA; 4-Methylene-L-glutamine; Mesaconate; 2-Methylmaleate; trans-Aconitate; (R)-2-Methylmalate; (S)-2-Methylmalate; 2-Hydroxyglutarate; Propanoyl phosphate; L-threo-3-Methylaspartate; (S)-2-Acetolactate; L-erythro-3-Methylmalyl-CoA; 2-Methylfumaryl-CoA; L-threo-3-Methylmalate; Methyloxaloacetate; D-threo-3-Methylmalate; D-erythro-3-Methylmalate; Parapyruvate; 4-Hydroxy-4-methylglutamate; 4-Methylene-2-oxoglutarate; 4-Methyl-L-glutamate; 2-Hydroxyparaconate

## Related pathways
* Glycolysis / Gluconeogenesis; Citrate cycle (TCA cycle); Alanine, aspartate and glutamate metabolism; Valine, leucine and isoleucine biosynthesis; Pyruvate metabolism; Propanoate metabolism; Nicotinate and nicotinamide metabolism
